SPG21
Organism: Homo sapiens

Predicted complexes listed under this subunit:
ARL8A, SPG21 [hu.MAP3]
ATPAF2, SPG21 [hu.MAP3]